MapMan bin: Vesicle trafficking > ER export trafficking > protein cargo receptor activities
Species: Saccharum spontaneum
Database: MapMan bin assignment (PLAZA 5.0)
Identifier: 22.1.2
Parent bin: Vesicle trafficking > ER export trafficking
Child terms with annotated genes: Vesicle trafficking > ER export trafficking > protein cargo receptor activities > P24 GPI-anchor protein cargo receptor complex (30); Vesicle trafficking > ER export trafficking > protein cargo receptor activities > membrane protein cargo receptor (CNIH) (4)

Vesicle trafficking > ER export trafficking > protein cargo receptor activities > P24 GPI-anchor protein cargo receptor complex (30):
Sspon.08G0011930-1P, Sspon.08G0011930-3D, Sspon.04G0022380-1B, Sspon.01G0010740-3C, Sspon.01G0010740-2B, Sspon.02G0010690-3D, Sspon.06G0002790-4D, Sspon.08G0011930-2C, Sspon.02G0033610-1B, Sspon.01G0028300-1A, Sspon.06G0002790-3C, Sspon.02G0013510-3C, Sspon.02G0002930-2D, Sspon.08G0011930-1A, Sspon.06G0002790-1P, Sspon.02G0013510-2B, Sspon.01G0028300-3D, Sspon.02G0010690-2C, Sspon.02G0010690-1A, Sspon.01G0010740-1A, Sspon.02G0002930-1A, Sspon.01G0008680-1P, Sspon.08G0015780-1A, Sspon.01G0028300-2B, Sspon.02G0013510-1A,
Sspon.04G0022380-2D, Sspon.06G0002790-1A, Sspon.01G0061490-1D, Sspon.06G0002790-2B, Sspon.02G0033610-2C

Vesicle trafficking > ER export trafficking > protein cargo receptor activities > membrane protein cargo receptor (CNIH) (4):
Sspon.02G0027570-1A, Sspon.08G0016050-1A, Sspon.08G0016050-2B, Sspon.08G0016050-3D
